A KEGG organism pathway
Organism: Pollicipes pollicipes (gooseneck barnacle) (Eukaryotes > Animals > other Arthropods > Crustaceans)
Derived from the reference map by orthology, which does not show that the pathway is active here.

Interactions and regulation (reference wiring, genes placed by orthology)
Key: -> activation, -| inhibition, => induced expression, =| repressed expression, --- binding, -+- dissociation, ..> indirect effect, -/- lost interaction, ... state change.
LanB1/119105747 [LAMA1_2] -> 119096235 [ITGB1] group (119096235 [ITGB1], 119096353 [ITGB1], 119096700 [ITGB1], 119106191 [ITGB1], 119109900 [ITGB1], 119109901 [ITGB1], 119109902 [ITGB1])
119096281 [COL4A]/119096339 [COL4A]/119109288 [COL4A] -> 119096235 [ITGB1] group
LanB1/119105747 [LAMA1_2] -> 119096235 [ITGB1] group
119096281 [COL4A]/119096339 [COL4A]/119109288 [COL4A] -> 119096235 [ITGB1] group
LanB1/119105747 [LAMA1_2] -> 119096235 [ITGB1] group
119101004 [THBS2S]/119102440 [THBS2S]/119102562 [THBS2S] -> 119096235 [ITGB1] group
LanB1/119105747 [LAMA1_2] -> 119096235 [ITGB1] group
119101004 [THBS2S]/119102440 [THBS2S]/119102562 [THBS2S] -> 119096235 [ITGB1] group
119096281 [COL4A]/119096339 [COL4A]/119109288 [COL4A] -> 119096235 [ITGB1] group
119096281 [COL4A]/119096339 [COL4A]/119109288 [COL4A] -> 119096235 [ITGB1] group
LanB1/119105747 [LAMA1_2] -> 119096235 [ITGB1] group
119101004 [THBS2S]/119102440 [THBS2S]/119102562 [THBS2S] -> 119096235 [ITGB1] group
119101004 [THBS2S]/119102440 [THBS2S]/119102562 [THBS2S] -> 119096436 [ITGAV]
LanB1 group (LanB1, 119096281 [COL4A], 119096339 [COL4A], 119109288 [COL4A], 119101004 [THBS2S], 119102440 [THBS2S], 119102562 [THBS2S], 119105747 [LAMA1_2]) -> the complex of 119096235 [ITGB1] group + 119096436 [ITGAV]
the complex of 119096235 [ITGB1] group + 119096436 [ITGAV] -> 119096313 [FLNA] group (119096313 [FLNA], 119096317 [FLNA], 119097190 [FLNA], 119107721 [FLNA], 119110817 [FLNA]); 119099444 [TLN]; 119099523 [VCL]/119111962 [VCL]/119113248 [VCL]; Actn; 119093603 [FERMT2]/119106188 [FERMT2]; the complex of parvin + stck + Ilk; 119098506 [PTK2]/119098934 [PTK2]; 119098460 [SRC]/119098693 [SRC]
119099523 [VCL]/119111962 [VCL]/119113248 [VCL] -> 119096387 [ACTB_G1] group (119096387 [ACTB_G1], 119101380 [ACTB_G1], 119110446 [ACTB_G1], 119110447 [ACTB_G1], 119113764 [ACTB_G1], 119113851 [ACTB_G1], 119114250 [ACTB_G1])
119099444 [TLN] -> 119096387 [ACTB_G1] group
119096313 [FLNA] group -> 119096387 [ACTB_G1] group
the complex of parvin + stck + Ilk -> 119096387 [ACTB_G1] group
Actn -> 119096387 [ACTB_G1] group
119098460 [SRC]/119098693 [SRC] -> Pi3K21B group (Pi3K21B, Pi3K92E, 119096610 [PIK3CA_B_D], 119096930 [PIK3CA_B_D])
Pi3K21B group -> Akt/119099455 [AKT] (indirect effect)
Akt/119099455 [AKT] -> 119096573 [MTOR]/119096884 [MTOR] (phosphorylation)
119098506 [PTK2]/119098934 [PTK2] -> Pi3K21B group
Ilk -| 119093105 [GSK3B] group (119093105 [GSK3B], 119093485 [GSK3B], 119093870 [GSK3B], 119108628 [GSK3B]) (phosphorylation)
Ilk -> Akt/119099455 [AKT] (phosphorylation)
119093105 [GSK3B] group -| 119105783 [CTNNB1] (phosphorylation)
119105783 [CTNNB1] -> 119091661 [CCND3]/119091841 [CCND3] (indirect effect)
119095453 [RAC1] group (119095453 [RAC1], 119110285 [RAC1], 119110287 [RAC1], 119113787 [RAC1]) -> 119096387 [ACTB_G1] group (indirect effect)
119105826 [CDC42]/119114812 [CDC42] -> 119096387 [ACTB_G1] group (indirect effect)

Genes
119096610: LOW QUALITY PROTEIN: phosphatidylinositol 4,5-bisphosphate 3-kinase catalytic subunit alpha isoform-like [K00922; EC 2.7.1.153]
119096930: phosphatidylinositol 4,5-bisphosphate 3-kinase catalytic subunit alpha isoform-like isoform X1 [K00922; EC 2.7.1.153]
Pi3K92E (119106305): phosphatidylinositol 4,5-bisphosphate 3-kinase catalytic subunit beta isoform-like [K00922; EC 2.7.1.153]
119105783: armadillo segment polarity protein-like isoform X1 [K02105]
Pi3K21B (119110593): phosphoinositide-3-kinase regulatory subunit alpha/beta/delta [K02649]
119093105: glycogen synthase kinase-3 beta-like isoform X1 [K03083; EC 2.7.11.26]
119093485: LOW QUALITY PROTEIN: glycogen synthase kinase-3 beta-like [K03083; EC 2.7.11.26]
119093870: glycogen synthase kinase-3 beta-like [K03083; EC 2.7.11.26]
119108628: glycogen synthase kinase-3 beta-like [K03083; EC 2.7.11.26]
119093004: epidermal growth factor receptor-like [K04361; EC 2.7.10.1]
119110158: epidermal growth factor receptor-like [K04361; EC 2.7.10.1]
119095453: ras-related C3 botulinum toxin substrate 1 isoform X1 [K04392]
119110285: ras-related C3 botulinum toxin substrate 1-like isoform X1 [K04392]
119110287: ras-related C3 botulinum toxin substrate 1-like [K04392]
119113787: ras-related C3 botulinum toxin substrate 2 isoform X1 [K04392]
119105826: cdc42 homolog isoform X1 [K04393]
119114812: cdc42 homolog [K04393]
119096313: LOW QUALITY PROTEIN: filamin-A-like [K04437]
119096317: LOW QUALITY PROTEIN: filamin-A-like [K04437]
119097190: LOW QUALITY PROTEIN: uncharacterized protein LOC119097190 [K04437]
119107721: filamin-A-like [K04437]
119110817: filamin-A-like [K04437]
119099455: RAC serine/threonine-protein kinase-like [K04456; EC 2.7.11.1]
Akt (119099464): RAC-beta serine/threonine-protein kinase-like [K04456; EC 2.7.11.1]
119101004: cartilage oligomeric matrix protein-like [K04659]
119102440: cartilage oligomeric matrix protein-like isoform X1 [K04659]
119102562: LOW QUALITY PROTEIN: cartilage oligomeric matrix protein-like [K04659]
119093085: vascular endothelial growth factor receptor 1-like isoform X1 [K05096; EC 2.7.10.1]
119103330: vascular endothelial growth factor receptor 1-like isoform X1 [K05096; EC 2.7.10.1]
LanB1 (119111761): laminin, beta 1 [K05636]
119105747: laminin, alpha 1/2 [K05637]
119096387: actin, muscle [K05692]
119101380: actin-85C-like [K05692]
119110446: actin, muscle [K05692]
119110447: actin, muscle-type A2-like [K05692]
119113764: actin, clone 403 [K05692]
119113851: actin, clone 403 [K05692]
119114250: actin, clone 403 [K05692]
Actn (119103486): alpha-actinin, sarcomeric isoform X1 [K05699]
119099523: vinculin-like isoform X1 [K05700]
119111962: LOW QUALITY PROTEIN: vinculin-like [K05700]
119113248: vinculin-like [K05700]
119098460: tyrosine-protein kinase Src64B-like isoform X1 [K05704; EC 2.7.10.2]
119098693: tyrosine-protein kinase Src64B-like isoform X1 [K05704; EC 2.7.10.2]
119096235: integrin beta-PS-like isoform X1 [K05719]
119096353: integrin beta-PS-like isoform X1 [K05719]
119096700: integrin beta pat-3-like [K05719]
119106191: uncharacterized protein LOC119106191 [K05719]
119109900: integrin beta-PS-like [K05719]
119109901: integrin beta-PS-like [K05719]
119109902: integrin beta-PS-like [K05719]
119098506: focal adhesion kinase 1-like isoform X1 [K05725; EC 2.7.10.2]
119098934: focal adhesion kinase 1-like [K05725; EC 2.7.10.2]
119096281: collagen alpha-1(IV) chain-like [K06237]
119096339: collagen alpha-2(IV) chain-like isoform X1 [K06237]
119109288: LOW QUALITY PROTEIN: collagen alpha-5(IV) chain-like [K06237]
119099444: LOW QUALITY PROTEIN: talin-2-like [K06271]
Ilk (119091720): integrin-linked protein kinase homolog pat-4-like [K06272; EC 2.7.11.1]
parvin (119091746): beta-parvin-like [K06275]
119096436: integrin alpha pat-2-like [K06487]
119096573: serine/threonine-protein kinase mTOR-like [K07203; EC 2.7.11.1]
119096884: serine/threonine-protein kinase mTOR-like [K07203; EC 2.7.11.1]
119091661: G1/S-specific cyclin-D2-like [K10152]
119091841: G1/S-specific cyclin-D3-like [K10152]
119093603: unc-112-related protein-like [K17083]
119106188: unc-112-related protein-like isoform X1 [K17083]
stck (119096898): LIM and senescent cell antigen-like-containing domain protein 1/2 [K23354]

The pathway described above: Integrin signaling - Pollicipes pollicipes (gooseneck barnacle)
KEGG pathway ppoi04518
